MapMan bin: Multi-process regulation > phosphatidylinositol and inositol phosphate system > biosynthesis > phosphatidylinositol kinase activities > phosphatidylinositol 4-kinase complex > component NPG
Species: Spirodela polyrhiza
Database: MapMan bin assignment (MapMan store resource 545)
Identifier: 27.6.1.4.3.2
Parent bin: Multi-process regulation > phosphatidylinositol and inositol phosphate system > biosynthesis > phosphatidylinositol kinase activities > phosphatidylinositol 4-kinase complex

Genes assigned to this bin (4):
- spipo11g0062000
- spipo1g0008100
- spipo24g0005400
- spipo6g0017300
